Pathways of neurodegeneration - multiple diseases - Phocoena sinus (vaquita) (part 2 of 2)
KEGG pathway psiu05022
Organism: Phocoena sinus (vaquita) (Eukaryotes > Animals > Mammals > Artiodactyla)
Genes are placed on KEGG's reference pathway by orthology. The organism may not use every step.

Genes:
  116749692: cytochrome c oxidase subunit NDUFA4-like [K03948]
  COXFA4 (116759804): cytochrome c oxidase subunit NDUFA4 [K03948]
  116761038: LOW QUALITY PROTEIN: cytochrome c oxidase subunit NDUFA4-like [K03948]
  COXFA4L2 (116761320): NADH dehydrogenase [ubiquinone] 1 alpha subcomplex subunit 4-like 2 [K03948]
  116756704: NADH dehydrogenase [ubiquinone] 1 alpha subcomplex subunit 5-like isoform X1 [K03949]
  NDUFA5 (116759373): NADH dehydrogenase [ubiquinone] 1 alpha subcomplex subunit 5 [K03949]
  NDUFA6 (116760969): NADH dehydrogenase [ubiquinone] 1 alpha subcomplex subunit 6 [K03950]
  NDUFA7 (116752224): NADH dehydrogenase [ubiquinone] 1 alpha subcomplex subunit 7 [K03951]
  NDUFA8 (116755768): NADH dehydrogenase [ubiquinone] 1 alpha subcomplex subunit 8 isoform X1 [K03952]
  116741342: LOW QUALITY PROTEIN: NADH dehydrogenase [ubiquinone] 1 alpha subcomplex subunit 9, mitochondrial-like [K03953]
  NDUFA9 (116760833): NADH dehydrogenase [ubiquinone] 1 alpha subcomplex subunit 9, mitochondrial [K03953]
  NDUFA10 (116756471): NADH dehydrogenase [ubiquinone] 1 alpha subcomplex subunit 10, mitochondrial isoform X1 [K03954]
  NDUFAB1 (116740938): acyl carrier protein, mitochondrial [K03955]
  NDUFA11 (116750403): NADH dehydrogenase [ubiquinone] 1 alpha subcomplex subunit 11 [K03956]
  116743541: NADH dehydrogenase [ubiquinone] 1 beta subcomplex subunit 1 [K03957]
  116746195: NADH dehydrogenase [ubiquinone] 1 beta subcomplex subunit 1-like [K03957]
  NDUFB1 (116748898): NADH dehydrogenase [ubiquinone] 1 beta subcomplex subunit 1 [K03957]
  116749859: NADH dehydrogenase [ubiquinone] 1 beta subcomplex subunit 1-like [K03957]
  116763498: NADH dehydrogenase [ubiquinone] 1 beta subcomplex subunit 1 [K03957]
  116753859: NADH dehydrogenase [ubiquinone] 1 beta subcomplex subunit 2, mitochondrial [K03958]
  NDUFB2 (116759303): NADH dehydrogenase [ubiquinone] 1 beta subcomplex subunit 2, mitochondrial [K03958]
  NDUFB3 (116756476): NADH dehydrogenase [ubiquinone] 1 beta subcomplex subunit 3 [K03959]
  116749535: NADH dehydrogenase [ubiquinone] 1 beta subcomplex subunit 4-like [K03960]
  NDUFB4 (116753676): NADH dehydrogenase [ubiquinone] 1 beta subcomplex subunit 4 [K03960]
  NDUFB5 (116753158): NADH dehydrogenase [ubiquinone] 1 beta subcomplex subunit 5, mitochondrial isoform X1 [K03961]
  NDUFB6 (116755429): NADH dehydrogenase [ubiquinone] 1 beta subcomplex subunit 6 isoform X1 [K03962]
  NDUFB7 (116752284): NADH dehydrogenase [ubiquinone] 1 beta subcomplex subunit 7 [K03963]
  NDUFB8 (116741872): NADH dehydrogenase [ubiquinone] 1 beta subcomplex subunit 8, mitochondrial [K03964]
  NDUFB9 (116742291): NADH dehydrogenase [ubiquinone] 1 beta subcomplex subunit 9 isoform X1 [K03965]
  NDUFB10 (116741007): NADH dehydrogenase [ubiquinone] 1 beta subcomplex subunit 10 isoform X1 [K03966]
  NDUFC1 (116754670): NADH dehydrogenase [ubiquinone] 1 subunit C1, mitochondrial [K03967]
  116754709: NADH dehydrogenase [ubiquinone] 1 subunit C1, mitochondrial-like [K03967]
  116759380: NADH dehydrogenase [ubiquinone] 1 subunit C1, mitochondrial [K03967]
  NDUFC2 (116758708): NADH dehydrogenase [ubiquinone] 1 subunit C2 [K03968]
  116763580: NADH dehydrogenase [ubiquinone] 1 subunit C2-like [K03968]
  CHRM1 (116758068): muscarinic acetylcholine receptor M1 [K04129]
  CHRM3 (116741521): muscarinic acetylcholine receptor M3 [K04131]
  CHRM5 (116749393): muscarinic acetylcholine receptor M5 [K04133]
  GPR37 (116759013): prosaposin receptor [K04243]
  PPP3CB (116741444): serine/threonine-protein phosphatase 2B catalytic subunit beta isoform isoform X1 [K04348; EC 3.1.3.16]
  PPP3CA (116753887): serine/threonine-protein phosphatase 2B catalytic subunit alpha isoform isoform X1 [K04348; EC 3.1.3.16]
  PPP3CC (116755228): serine/threonine-protein phosphatase 2B catalytic subunit gamma isoform isoform X1 [K04348; EC 3.1.3.16]
  BDNF (116758559): brain-derived neurotrophic factor isoform X1 [K04355]
  BRAF (116759212): serine/threonine-protein kinase B-raf isoform X1 [K04365; EC 2.7.11.1]
  RAF1 (116761625): RAF proto-oncogene serine/threonine-protein kinase isoform X1 [K04366; EC 2.7.11.1]
  MAP2K1 (116747589): LOW QUALITY PROTEIN: dual specificity mitogen-activated protein kinase kinase 1 [K04368; EC 2.7.12.2]
  MAP2K2 (116751189): dual specificity mitogen-activated protein kinase kinase 2 [K04369; EC 2.7.12.2]
  MAPK1 (116738910): mitogen-activated protein kinase 1 [K04371; EC 2.7.11.24]
  MAPK3 (116740620): mitogen-activated protein kinase 3 isoform X1 [K04371; EC 2.7.11.24]
  ATF4 (116761029): cyclic AMP-dependent transcription factor ATF-4 isoform X1 [K04374]
  MAPT (116744941): microtubule-associated protein tau isoform X1 [K04380]
  IL1A (116764634): interleukin-1 alpha [K04383]
  AXIN2 (116746232): LOW QUALITY PROTEIN: axin-2 [K04385]
  FASLG (116739025): tumor necrosis factor ligand superfamily member 6 [K04389]
  FAS (116741753): tumor necrosis factor receptor superfamily member 6 isoform X1 [K04390]
  RAC1 (116739565): ras-related C3 botulinum toxin substrate 1 [K04392]
  116761737: LOW QUALITY PROTEIN: ras-related C3 botulinum toxin substrate 1-like [K04392]
  CASP7 (116742039): caspase-7 isoform X1 [K04397; EC 3.4.22.60]
  CASP8 (116757029): caspase-8 isoform X1 [K04398; EC 3.4.22.61]
  CASP9 (116757481): caspase-9 isoform X1 [K04399; EC 3.4.22.62]
  MAP3K10 (116743895): mitogen-activated protein kinase kinase kinase 10 [K04418; EC 2.7.11.25]
  MAP3K5 (116763459): mitogen-activated protein kinase kinase kinase 5 isoform X1 [K04426; EC 2.7.11.25]
  MAP2K7 (116750630): dual specificity mitogen-activated protein kinase kinase 7 isoform X1 [K04431; EC 2.7.12.2]
  MAP2K3 (116745655): dual specificity mitogen-activated protein kinase kinase 3 [K04432; EC 2.7.12.2]
  MAP2K6 (116746300): dual specificity mitogen-activated protein kinase kinase 6 [K04433; EC 2.7.12.2]
  MAPK8 (116741257): mitogen-activated protein kinase 8 isoform X1 [K04440; EC 2.7.11.24]
  MAPK9 (116751302): mitogen-activated protein kinase 9 isoform X1 [K04440; EC 2.7.11.24]
  MAPK10 (116754735): mitogen-activated protein kinase 10 isoform X1 [K04440; EC 2.7.11.24]
  MAPK12 (116760605): mitogen-activated protein kinase 12 isoform X1 [K04441; EC 2.7.11.24]
  MAPK11 (116760782): mitogen-activated protein kinase 11 isoform X1 [K04441; EC 2.7.11.24]
  MAPK13 (116762796): mitogen-activated protein kinase 13 isoform X1 [K04441; EC 2.7.11.24]
  MAPK14 (116762798): mitogen-activated protein kinase 14 isoform X1 [K04441; EC 2.7.11.24]
  DDIT3 (116760113): DNA damage-inducible transcript 3 protein [K04452]
  PSEN1 (116748770): presenilin 1 [K04505; EC 3.4.23.-]
  CAMK2G (116741278): calcium/calmodulin-dependent protein kinase type II subunit gamma isoform X1 [K04515; EC 2.7.11.17]
  CAMK2A (116751381): calcium/calmodulin-dependent protein kinase type II subunit alpha isoform X1 [K04515; EC 2.7.11.17]
  CAMK2D (116754119): calcium/calmodulin-dependent protein kinase type II subunit delta isoform X1 [K04515; EC 2.7.11.17]
  CAMK2B (116759635): calcium/calmodulin-dependent protein kinase type II subunit beta [K04515; EC 2.7.11.17]
  IL1B (116764546): interleukin-1 beta [K04519]
  APP (116752813): amyloid beta A4 protein [K04520]
  PSEN2 (116758258): presenilin 2 [K04522; EC 3.4.23.-]
  SNCA (116754695): alpha-synuclein [K04528]
  HTT (116754056): huntingtin [K04533]
  UBE2L3 (116739113): ubiquitin-conjugating enzyme E2 L3 isoform X1 [K04552; EC 2.3.2.23]
  UBE2L6 (116758237): ubiquitin/ISG15-conjugating enzyme E2 L6 [K04553; EC 2.3.2.23]
  UBE2J2 (116753481): ubiquitin-conjugating enzyme E2 J2 isoform X1 [K04554; EC 2.3.2.23]
  UBE2G2 (116753129): ubiquitin-conjugating enzyme E2 G2 isoform X1 [K04555; EC 2.3.2.23]
  PRKN (116763621): E3 ubiquitin-protein ligase parkin isoform X1 [K04556; EC 2.3.2.31]
  SEPTIN5 (116738863): septin 5 [K04557]
  SNCAIP (116751292): synphilin-1 [K04558]
  HIP1 (116740691): huntingtin interacting protein 1 [K04559]
  STX1A (116740030): syntaxin 1A [K04560]
  SOD1 (116753484): superoxide dismutase [Cu-Zn] [K04565; EC 1.15.1.1]
  CCS (116758584): copper chaperone for superoxide dismutase [K04569]
  BCL2L1 (116739841): bcl-2-like protein 1 isoform X1 [K04570]
  NEFL (116755755): LOW QUALITY PROTEIN: neurofilament light polypeptide [K04572]
  NEFM (116755715): neurofilament medium polypeptide (neurofilament 3) [K04573]
  NEFH (116739026): neurofilament heavy polypeptide [K04574]
  ALS2 (116756796): alsin isoform X1 [K04575]
  GRM1 (116763496): metabotropic glutamate receptor 1 isoform X1 [K04603]
  GRM5 (116757903): metabotropic glutamate receptor 5 isoform X1 [K04604]
  GNAQ (116755414): guanine nucleotide-binding protein G(q) subunit alpha [K04634]
  IFT57 (116753355): intraflagellar transport protein 57 [K04638]
  HAP1 (116745654): huntingtin-associated protein 1 [K04647]
  DCTN1 (116764160): dynactin subunit 1 isoform X1 [K04648]
  BID (116761091): BH3-interacting domain death agonist isoform X1 [K04726]
  RELA (116758150): transcription factor p65 isoform X1 [K04735]
  CHRNA7 (116749133): neuronal acetylcholine receptor subunit alpha-7 [K04809]
  CACNA1B (116755421): LOW QUALITY PROTEIN: voltage-dependent N-type calcium channel subunit alpha-1B [K04849]
  CACNA1C (116760103): LOW QUALITY PROTEIN: voltage-dependent L-type calcium channel subunit alpha-1C [K04850]
  CACNA1D (116762723): voltage-dependent L-type calcium channel subunit alpha-1D isoform X1 [K04851]
  CACNA1F (116747382): LOW QUALITY PROTEIN: voltage-dependent L-type calcium channel subunit alpha-1F [K04853]
  CACNA1S (116739924): voltage-dependent L-type calcium channel subunit alpha-1S [K04857]
  ITPR1 (116761601): inositol 1,4,5-trisphosphate receptor type 1 isoform X1 [K04958]
  ITPR2 (116760890): inositol 1,4,5-trisphosphate receptor type 2 isoform X1 [K04959]
  ITPR3 (116761675): inositol 1,4,5-trisphosphate receptor type 3 isoform X1 [K04960]
  RYR1 (116743441): LOW QUALITY PROTEIN: ryanodine receptor 1 [K04961]
  RYR2 (116741907): LOW QUALITY PROTEIN: ryanodine receptor 2 [K04962]
  RYR3 (116748590): ryanodine receptor 3 [K04963]
  TRPC3 (116754235): short transient receptor potential channel 3 [K04966]
  SLC6A3 (116752055): sodium-dependent dopamine transporter isoform X1 [K05036]
  TNFRSF1B (116756594): tumor necrosis factor receptor superfamily member 1B [K05141]
  GRIA1 (116751165): glutamate receptor 1 isoform X1 [K05197]
  GRIA2 (116754193): glutamate receptor 2 isoform X1 [K05198]
  GRIA3 (116747908): glutamate receptor 3 [K05199]
  GRIA4 (116757796): glutamate receptor 4 isoform X1 [K05200]
  GRIN1 (116755534): glutamate receptor ionotropic, NMDA 1 isoform X1 [K05208]
  GRIN2A (116740277): glutamate receptor ionotropic, NMDA 2A isoform X1 [K05209]
  GRIN2B (116760570): glutamate receptor ionotropic, NMDA 2B [K05210]
  GRIN2C (116746356): glutamate receptor ionotropic, NMDA 2C [K05211]
  GRIN2D (116744167): glutamate receptor ionotropic, NMDA 2D [K05212]
  IL6 (116759822): interleukin-6 isoform X1 [K05405]
  TBK1 (116760755): serine/threonine-protein kinase TBK1 isoform X1 [K05410; EC 2.7.11.10]
  CSF1 (116756768): macrophage colony-stimulating factor 1 isoform X1 [K05453]
  UCHL1 (116754378): ubiquitin carboxyl-terminal hydrolase isozyme L1 [K05611; EC 3.4.19.12]
  PRNP (116740149): major prion protein isoform X1 [K05634]
  PARK7 (116739967): protein/nucleic acid deglycase DJ-1 [K05687; EC 3.5.1.124]
  PINK1 (116745079): serine/threonine-protein kinase PINK1, mitochondrial isoform X1 [K05688; EC 2.7.11.1]
  ATP2A2 (116738913): sarcoplasmic/endoplasmic reticulum calcium ATPase 2 isoform X1 [K05853; EC 7.2.2.10]
  ATP2A1 (116740335): sarcoplasmic/endoplasmic reticulum calcium ATPase 1 [K05853; EC 7.2.2.10]
  ATP2A3 (116745111): sarcoplasmic/endoplasmic reticulum calcium ATPase 3 isoform X1 [K05853; EC 7.2.2.10]
  PLCB1 (116740640): LOW QUALITY PROTEIN: 1-phosphatidylinositol 4,5-bisphosphate phosphodiesterase beta-1 [K05858; EC 3.1.4.11]
  PLCB4 (116740954): 1-phosphatidylinositol 4,5-bisphosphate phosphodiesterase beta-4 [K05858; EC 3.1.4.11]
  PLCB2 (116749106): 1-phosphatidylinositol 4,5-bisphosphate phosphodiesterase beta-2 isoform X1 [K05858; EC 3.1.4.11]
  PLCB3 (116758215): 1-phosphatidylinositol 4,5-bisphosphate phosphodiesterase beta-3 [K05858; EC 3.1.4.11]
  116741397: LOW QUALITY PROTEIN: voltage-dependent anion-selective channel protein 1-like [K05862]
  VDAC1 (116751471): voltage-dependent anion-selective channel protein 1 isoform X1 [K05862]
  SLC25A4 (116746841): ADP/ATP translocase 1 [K05863]
  SLC25A6 (116746997): ADP/ATP translocase 3 [K05863]
  SLC25A5 (116748137): ADP/ATP translocase 2 [K05863]
  SLC25A31 (116754334): ADP/ATP translocase 4 [K05863]
  116747972: LOW QUALITY PROTEIN: peptidyl-prolyl cis-trans isomerase D-like [K05864; EC 5.2.1.8]
  PPID (116754038): peptidyl-prolyl cis-trans isomerase D isoform X1 [K05864; EC 5.2.1.8]
  MFN2 (116755350): mitofusin 2 [K06030; EC 3.6.5.-]
  PPP3R2 (116755488): LOW QUALITY PROTEIN: calcineurin subunit B type 2 [K06268]
  PPP3R1 (116764139): calcineurin subunit B type 1 [K06268]
  ADRM1 (116739718): proteasomal ubiquitin receptor ADRM1 isoform X1 [K06691]
  PSMD9 (116738994): 26S proteasome regulatory subunit N4 [K06693]
  116757919: 26S proteasome regulatory subunit N4 [K06693]
  MTOR (116751184): serine/threonine-protein kinase mTOR isoform X1 [K07203; EC 2.7.11.1]
  116739344: tubulin alpha-3 chain-like [K07374]
  TUBAL3 (116748527): tubulin alpha chain-like 3 [K07374]
  116756906: tubulin alpha-1D chain-like isoform X1 [K07374]
  116757159: tubulin alpha-4A chain [K07374]
  TUBA8 (116760136): tubulin alpha-8 chain [K07374]
  116760287: tubulin alpha-1B chain [K07374]
  TUBA1A (116760704): tubulin alpha-1A chain isoform X1 [K07374]
  116760705: tubulin alpha-1C chain-like [K07374]
  116765082: tubulin alpha-3 chain [K07374]
  TUBB6 (116739167): tubulin beta-6 chain [K07375]
  TUBB1 (116740124): tubulin beta-1 chain isoform X1 [K07375]
  116744780: uncharacterized protein LOC116744780 [K07375]
  TUBB4A (116751367): tubulin beta-4A chain isoform X1 [K07375]
  TUBB4B (116755886): LOW QUALITY PROTEIN: tubulin beta-4B chain [K07375]
  TUBB2B (116761592): tubulin beta-2B chain [K07375]
  TUBB2A (116761594): tubulin beta-2A chain [K07375]
  TUBB (116761835): tubulin beta chain [K07375]
  PRPH (116760599): peripherin [K07607]
  KRAS (116760326): GTPase KRas isoform X1 [K07827]
  NRAS (116739088): GTPase NRas [K07828]
  RAB1A (116763974): ras-related protein Rab-1A isoform X1 [K07874]
  RAB5A (116753147): ras-related protein Rab-5A isoform X1 [K07887]
  RAB8A (116752208): ras-related protein Rab-8A [K07901]
  RAB39B (116746951): ras-related protein Rab-39B [K07925]
  NOX1 (116747878): LOW QUALITY PROTEIN: NADPH oxidase 1 [K08008]
  ULK2 (116745664): serine/threonine-protein kinase ULK2 isoform X1 [K08269; EC 2.7.11.1]
  ATG13 (116757333): autophagy-related protein 13 [K08331]
  PIK3R4 (116753061): phosphoinositide 3-kinase regulatory subunit 4 isoform X1 [K08333; EC 2.7.11.1]
  BECN2 (116741937): beclin [K08334]
  BECN1 (116745073): beclin [K08334]
  HTRA2 (116764730): serine protease HTRA2, mitochondrial [K08669; EC 3.4.21.108]
  HSD17B10 (116747313): 3-hydroxyacyl-CoA dehydrogenase type-2 [K08683; EC 1.1.1.35, 1.1.1.178]
  116749491: cytochrome c-like [K08738]
  116752326: cytochrome c [K08738]
  116752884: cytochrome c-like [K08738]
  116756700: cytochrome c 2 [K08738]
  116759632: cytochrome c [K08738]
  116762684: cytochrome c-like [K08738]
  UBC (116739118): polyubiquitin-C [K08770]
  UBB (116745765): polyubiquitin-B [K08770]
  LRRK2 (116760058): leucine-rich repeat serine/threonine-protein kinase 2 isoform X1 [K08844; EC 2.7.11.1]
  ARAF (116747370): serine/threonine-protein kinase A-Raf isoform X1 [K08845; EC 2.7.11.1]
  ERN1 (116745555): serine/threonine-protein kinase/endoribonuclease IRE1 isoform X1 [K08852; EC 2.7.11.1, 3.1.26.-]
  EIF2AK3 (116764185): eukaryotic translation initiation factor 2-alpha kinase 3 isoform X1 [K08860; EC 2.7.11.1]
  CSNK1A1 (116751831): casein kinase I isoform X1 [K08957; EC 2.7.11.1]
  116760123: casein kinase I isoform X1 [K08960; EC 2.7.11.1]
  XBP1 (116738813): LOW QUALITY PROTEIN: X-box-binding protein 1 [K09027]
  ATF6 (116757685): cyclic AMP-dependent transcription factor ATF-6 alpha [K09054]
  TRAP1 (116739987): TNF receptor-associated protein 1 [K09488]
  116755746: TNF receptor-associated protein 1 [K09488]
  HSPA5 (116755275): endoplasmic reticulum chaperone BiP isoform X1 [K09490; EC 5.6.1.10]
  PPIF (116741919): peptidyl-prolyl cis-trans isomerase F, mitochondrial [K09565; EC 5.2.1.8]
  KIF5B (116748691): kinesin-1 heavy chain [K10396; EC 5.6.1.3]
  KIF5C (116757138): kinesin heavy chain [K10396; EC 5.6.1.3]
  KIF5A (116760106): kinesin heavy chain isoform X1 [K10396; EC 5.6.1.3]
  KLC3 (116743591): kinesin light chain [K10407]
  KLC1 (116749838): kinesin light chain [K10407]
  KLC2 (116757681): kinesin light chain [K10407]
  KLC4 (116762912): kinesin light chain [K10407]
  DNAH10 (116739001): dynein axonemal heavy chain [K10408]
  DNAH3 (116740171): dynein axonemal heavy chain [K10408]
  DNAH2 (116745100): dynein axonemal heavy chain [K10408]
  DNAH9 (116745576): dynein axonemal heavy chain [K10408]
  DNAH17 (116746396): dynein axonemal heavy chain [K10408]
  DNAH5 (116750771): dynein axonemal heavy chain [K10408]
  DNAH7 (116756833): dynein axonemal heavy chain [K10408]
  DNAH11 (116759514): dynein axonemal heavy chain [K10408]
  DNAH12 (116761732): dynein axonemal heavy chain [K10408]
  DNAH8 (116761754): dynein axonemal heavy chain [K10408]
  DNAH1 (116762739): dynein axonemal heavy chain [K10408]
  DNAH6 (116764693): dynein axonemal heavy chain [K10408]
  DNAI1 (116755482): dynein axonemal intermediate chain 1 [K10409]
  DNALI1 (116759132): dynein axonemal light intermediate chain 1 [K10410]
  DNAL1 (116749632): dynein axonemal light chain 1 [K10411]
  DNAL4 (116761104): dynein axonemal light chain 4 [K10412]
  DCTN2 (116760112): dynactin subunit 2 isoform X1 [K10424]
  DCTN3 (116755594): dynactin subunit 3 isoform X1 [K10425]
  DCTN4 (116752277): dynactin subunit 4 [K10426]
  DCTN5 (116740001): dynactin subunit 5 [K10427]
  DCTN6 (116746870): dynactin subunit 6 [K10428]
  116749668: dynactin subunit 6-like [K10428]
  MAP1LC3A (116740024): microtubule-associated protein 1 light chain [K10435]
  MAP1LC3B (116743736): microtubule-associated protein 1 light chain [K10435]
  MAP1LC3C (116748338): microtubule-associated protein 1 light chain [K10435]
  UBE2G1 (116745575): ubiquitin-conjugating enzyme E2 G1 [K10575; EC 2.3.2.23]
  UBE2J1 (116763560): ubiquitin-conjugating enzyme E2 J1 [K10578; EC 2.3.2.23]
  UBA7 (116761694): ubiquitin-like modifier-activating enzyme 7 isoform X1 [K10698; EC 6.2.1.45]
  VAPB (116740247): vesicle-associated membrane protein-associated protein B [K10707]
  SEM1 (116759796): 26S proteasome complex subunit SEM1 isoform X1 [K10881]
  DNAI2 (116746221): dynein axonemal intermediate chain 2 [K11143]
  116739906: NADH dehydrogenase [ubiquinone] 1 beta subcomplex subunit 11, mitochondrial-like [K11351]
  NDUFB11 (116747426): NADH dehydrogenase [ubiquinone] 1 beta subcomplex subunit 11, mitochondrial [K11351]
  116751927: NADH dehydrogenase [ubiquinone] 1 alpha subcomplex subunit 12-like [K11352]
  NDUFA12 (116760773): NADH dehydrogenase [ubiquinone] 1 alpha subcomplex subunit 12 [K11352]
  NDUFA13 (116752179): NADH dehydrogenase [ubiquinone] 1 alpha subcomplex subunit 13 [K11353]
  TOMM40L (116741197): mitochondrial import receptor subunit TOM40 [K11518]
  TOMM40 (116744060): mitochondrial import receptor subunit TOM40 [K11518]
  DERL1 (116742393): Derlin-1 [K11519]
  CDK5R1 (116746389): cyclin-dependent kinase 5 activator 1 [K11716]
  DLG4 (116745053): discs large protein 4 [K11828]
  ATXN3 (116749518): ataxin-3 [K11863; EC 3.4.22.-]
  PTGS2 (116759534): prostaglandin G/H synthase 2 [K11987; EC 1.14.99.1]
  CHMP2B (116753561): charged multivesicular body protein 2b [K12192]
  TANK (116756515): TRAF family member-associated NF-kappa-B activator [K12650]
  FUS (116740161): RNA-binding protein FUS isoform X1 [K13098]
  NOS1 (116738822): nitric oxide synthase, brain [K13240; EC 1.14.13.39]
  NOS2 (116745263): LOW QUALITY PROTEIN: nitric oxide synthase, inducible [K13241; EC 1.14.13.39]
  VCP (116755979): transitional endoplasmic reticulum ATPase isoform X1 [K13525]
  BAK1 (116762061): bcl-2 homologous antagonist/killer isoform X1 [K14021]
  SQSTM1 (116750832): sequestosome-1 isoform X1 [K14381]
  116746635: voltage-dependent anion-selective channel protein 3 [K15041]
  VDAC3 (116746828): voltage-dependent anion-selective channel protein 3 [K15041]
  116746894: LOW QUALITY PROTEIN: voltage-dependent anion-selective channel protein 3-like [K15041]
  116761135: LOW QUALITY PROTEIN: voltage-dependent anion-selective channel protein 3-like [K15041]
  PDYN (116740027): proenkephalin-B [K15840]
  ACTR1A (116741473): alpha-centractin isoform X1 [K16575]
  ACTR1B (116764409): beta-centractin isoform X1 [K16575]
  ACTR10 (116749255): actin-related protein 10 isoform X1 [K16576]
  RB1CC1 (116742170): RB1-inducible coiled-coil protein 1 isoform X1 [K17589]
  ZFYVE1 (116748796): zinc finger FYVE domain-containing protein 1 isoform X1 [K17603]
  ATG14 (116749396): beclin 1-associated autophagy-related key regulator [K17889]
  ATG2B (116748987): autophagy-related protein 2 [K17906]
  ATG2A (116758159): autophagy-related protein 2 [K17906]
  WIPI2 (116739992): autophagy-related protein 18 [K17908]
  WIPI1 (116746415): autophagy-related protein 18 [K17908]
  AMBRA1 (116757500): activating molecule in BECN1-regulated autophagy protein 1 [K17985]
  SPG11 (116748867): spatacsin [K19026]
  PRKCB (116739537): protein kinase C beta type isoform X1 [K19662; EC 2.7.11.13]
  PRKCG (116743766): protein kinase C gamma type [K19663; EC 2.7.11.13]
  AGER (116762482): receptor for advanced glycosylation end products [K19722]
  ATG101 (116760959): autophagy-related protein 101 [K19730]
  OPTN (116748915): optineurin [K19946]
  SIGMAR1 (116756062): sigma non-opioid intracellular receptor [K20719]
  MCU (116741535): calcium uniporter protein, mitochondrial [K20858]
  NRBF2 (116741364): nuclear receptor-binding factor 2 [K21246]
  116743281: nuclear receptor-binding factor 2 [K21246]
  MFN1 (116753073): mitofusin 1 [K21356; EC 3.6.5.-]
  ULK1 (116765194): serine/threonine-protein kinase ULK1 isoform X1 [K21357; EC 2.7.11.1]
  CYBB (116747281): cytochrome b-245 heavy chain isoform X1 [K21421; EC 1.-.-.-]
  NOX4 (116758030): LOW QUALITY PROTEIN: NADPH oxidase 4 [K21423; EC 1.6.3.-]
  FIG4 (116763485): phosphatidylinositol 3,5-bisphosphate 5-phosphatase [K22913; EC 3.1.3.-]
  TARDBP (116758851): TAR DNA-binding protein 43 [K23600]
  C9orf72 (116755999): guanine nucleotide exchange protein C9orf72 [K23609]
  WDR41 (116750828): WD repeat-containing protein 41 [K23610]
  SMCR8 (116745223): guanine nucleotide exchange protein SMCR8 [K23611]
  ATXN1L (116744192): ataxin-1 [K23616]
  ATXN1 (116761611): ataxin-1 [K23616]
  ATXN2 (116738961): ataxin-2 [K23625]
  ATXN2L (116740093): ataxin-2 [K23625]
  SPTBN2 (116758561): spectrin beta, non-erythrocytic 2 [K23932]
